# Peptidoglycan biosynthesis - Nocardia brasiliensis
KEGG pathway nbr00550
Organism: Nocardia brasiliensis (Prokaryotes > Bacteria > Actinomycetota > Nocardia)
The steps and any description are KEGG's general ones. This genome's genes are matched to them by orthology.
Class: Metabolism > Glycan biosynthesis and metabolism

Peptidoglycan is a macromolecule made of long aminosugar strands cross-linked by short peptides. It forms the cell wall in bacteria surrounding the cytoplasmic membrane. The glycan strands are typically comprised of repeating N-acetylglucosamine (GlcNAc) and N-acetylmuramic acid (MurNAc) disaccharides. Each MurNAc is linked to a peptide of three to five amino acid residues. Disaccharide subunits are first assembled on the cytoplasmic side of the bacterial membrane on a polyisoprenoid anchor (lipid I and II). Polymerization of disaccharide subunits by transglycosylases and cross-linking of glycan strands by transpeptidases occur on the other side of the membrane. Bacterial cell wall biosynthesis inhibitors form a major class of antibiotics.

Reactions:
* UDP-N-acetyl-alpha-D-glucosamine => UDP-N-acetyl-3-(1-carboxyvinyl)-D-glucosamine. Phosphoenolpyruvate + UDP-N-acetyl-alpha-D-glucosamine <=> UDP-N-acetyl-3-(1-carboxyvinyl)-D-glucosamine + Orthophosphate (R00660, EC 2.5.1.7). Catalysed by UDP-N-acetylglucosamine 1-carboxyvinyltransferase: O3I_006290.
* UDP-N-acetyl-3-(1-carboxyvinyl)-D-glucosamine => UDP-N-acetylmuramate. UDP-N-acetylmuramate + NAD+ <=> UDP-N-acetyl-3-(1-carboxyvinyl)-D-glucosamine + NADH + H+ (R03191, EC 1.3.1.98). Catalysed by UDP-N-acetylmuramate dehydrogenase: murB (O3I_038990).
* UDP-N-acetylmuramate => UDP-N-acetylmuramoyl-L-alanine. ATP + UDP-N-acetylmuramate + L-Alanine <=> ADP + Orthophosphate + UDP-N-acetylmuramoyl-L-alanine (R03193, EC 6.3.2.8). Catalysed by UDP-N-acetylmuramate--alanine ligase: murC (O3I_011730).
* UDP-N-acetylmuramoyl-L-alanine => UDP-N-acetylmuramoyl-L-alanyl-D-glutamate. ATP + UDP-N-acetylmuramoyl-L-alanine + D-Glutamate <=> ADP + Orthophosphate + UDP-N-acetylmuramoyl-L-alanyl-D-glutamate (R02783, EC 6.3.2.9). Catalysed by UDP-N-acetylmuramoylalanine--D-glutamate ligase: murD (O3I_011715).
* UDP-N-acetylmuramoyl-L-alanyl-gamma-D-glutamyl-L-lysine + D-Alanyl-D-alanine => UDPMurNAc(oyl-L-Ala-D-gamma-Glu-L-Lys-D-Ala-D-Ala). ATP + UDP-N-acetylmuramoyl-L-alanyl-gamma-D-glutamyl-L-lysine + D-Alanyl-D-alanine <=> ADP + Orthophosphate + UDPMurNAc(oyl-L-Ala-D-gamma-Glu-L-Lys-D-Ala-D-Ala) (R04573, EC 6.3.2.10). Catalysed by UDP-N-acetylmuramoyl-tripeptide--D-alanyl-D-alanine ligase: O3I_011705.
* UDPMurNAc(oyl-L-Ala-D-gamma-Glu-L-Lys-D-Ala-D-Ala) + di-trans,poly-cis-Undecaprenyl phosphate => MurAc(oyl-L-Ala-D-gamma-Glu-L-Lys-D-Ala-D-Ala)-diphospho-undecaprenol. UDPMurNAc(oyl-L-Ala-D-gamma-Glu-L-Lys-D-Ala-D-Ala) + di-trans,poly-cis-Undecaprenyl phosphate <=> UMP + MurAc(oyl-L-Ala-D-gamma-Glu-L-Lys-D-Ala-D-Ala)-diphospho-undecaprenol (R05629, EC 2.7.8.13). Catalysed by phospho-N-acetylmuramoyl-pentapeptide-transferase: mraY (O3I_011710), mraY (O3I_032100).
* MurAc(oyl-L-Ala-D-gamma-Glu-L-Lys-D-Ala-D-Ala)-diphospho-undecaprenol => Undecaprenyl-diphospho-N-acetylmuramoyl-(N-acetylglucosamine)-L-alanyl-gamma-D-glutamyl-L-lysyl-D-alanyl-D-alanine. MurAc(oyl-L-Ala-D-gamma-Glu-L-Lys-D-Ala-D-Ala)-diphospho-undecaprenol + UDP-N-acetyl-alpha-D-glucosamine <=> Undecaprenyl-diphospho-N-acetylmuramoyl-(N-acetylglucosamine)-L-alanyl-gamma-D-glutamyl-L-lysyl-D-alanyl-D-alanine + UDP (R05662, EC 2.4.1.227). Catalysed by UDP-N-acetylglucosamine--N-acetylmuramyl-(pentapeptide) pyrophosphoryl-undecaprenol N-acetylglucosamine transferase: murG (O3I_011725), O3I_015520.
* Undecaprenyl-diphospho-N-acetylmuramoyl-(N-acetylglucosamine)-L-alanyl-gamma-D-glutamyl-L-lysyl-D-alanyl-D-alanine => Undecaprenyl-diphospho-N-acetylmuramoyl-(N-acetylglucosamine)-L-alanyl-D-isoglutaminyl-L-lysyl-D-alanyl-D-alanine. ATP + Undecaprenyl-diphospho-N-acetylmuramoyl-(N-acetylglucosamine)-L-alanyl-gamma-D-glutamyl-L-lysyl-D-alanyl-D-alanine + Ammonia <=> ADP + Orthophosphate + Undecaprenyl-diphospho-N-acetylmuramoyl-(N-acetylglucosamine)-L-alanyl-D-isoglutaminyl-L-lysyl-D-alanyl-D-alanine (R05030, EC 6.3.5.13). Catalysed by lipid II isoglutaminyl synthase (glutamine-hydrolysing): O3I_001500; lipid II isoglutaminyl synthase (glutamine-hydrolysing): O3I_001505.
* UDP-N-acetylmuramoyl-L-alanyl-D-glutamate => UDP-N-acetylmuramoyl-L-alanyl-gamma-D-glutamyl-meso-2,6-diaminopimelate. ATP + UDP-N-acetylmuramoyl-L-alanyl-D-glutamate + meso-2,6-Diaminoheptanedioate <=> ADP + Orthophosphate + UDP-N-acetylmuramoyl-L-alanyl-gamma-D-glutamyl-meso-2,6-diaminopimelate (R02788, EC 6.3.2.13). Catalysed by UDP-N-acetylmuramoyl-L-alanyl-D-glutamate--2,6-diaminopimelate ligase: murE (O3I_011700).
* UDP-N-acetylmuramoyl-L-alanyl-gamma-D-glutamyl-meso-2,6-diaminopimelate + D-Alanyl-D-alanine => UDP-N-acetylmuramoyl-L-alanyl-D-glutamyl-6-carboxy-L-lysyl-D-alanyl-D-alanine. ATP + UDP-N-acetylmuramoyl-L-alanyl-gamma-D-glutamyl-meso-2,6-diaminopimelate + D-Alanyl-D-alanine <=> ADP + Orthophosphate + UDP-N-acetylmuramoyl-L-alanyl-D-glutamyl-6-carboxy-L-lysyl-D-alanyl-D-alanine (R04617, EC 6.3.2.10). Catalysed by UDP-N-acetylmuramoyl-tripeptide--D-alanyl-D-alanine ligase: O3I_011705.
* UDP-N-acetylmuramoyl-L-alanyl-D-glutamyl-6-carboxy-L-lysyl-D-alanyl-D-alanine + di-trans,poly-cis-Undecaprenyl phosphate => Undecaprenyl-diphospho-N-acetylmuramoyl-L-alanyl-D-glutamyl-meso-2,6-diaminopimeloyl-D-alanyl-D-alanine. UDP-N-acetylmuramoyl-L-alanyl-D-glutamyl-6-carboxy-L-lysyl-D-alanyl-D-alanine + di-trans,poly-cis-Undecaprenyl phosphate <=> UMP + Undecaprenyl-diphospho-N-acetylmuramoyl-L-alanyl-D-glutamyl-meso-2,6-diaminopimeloyl-D-alanyl-D-alanine (R05630, EC 2.7.8.13). Catalysed by phospho-N-acetylmuramoyl-pentapeptide-transferase: mraY.
* Undecaprenyl-diphospho-N-acetylmuramoyl-L-alanyl-D-glutamyl-meso-2,6-diaminopimeloyl-D-alanyl-D-alanine => Undecaprenyl-diphospho-N-acetylmuramoyl-(N-acetylglucosamine)-L-alanyl-D-glutamyl-meso-2,6-diaminopimeloyl-D-alanyl-D-alanine. Undecaprenyl-diphospho-N-acetylmuramoyl-L-alanyl-D-glutamyl-meso-2,6-diaminopimeloyl-D-alanyl-D-alanine + UDP-N-acetyl-alpha-D-glucosamine <=> Undecaprenyl-diphospho-N-acetylmuramoyl-(N-acetylglucosamine)-L-alanyl-D-glutamyl-meso-2,6-diaminopimeloyl-D-alanyl-D-alanine + UDP (R05032, EC 2.4.1.227). Catalysed by UDP-N-acetylglucosamine--N-acetylmuramyl-(pentapeptide) pyrophosphoryl-undecaprenol N-acetylglucosamine transferase: murG, O3I_015520.
* UDP-N-acetyl-3-(1-carboxyvinyl)-D-glucosamine => UDP-N-acetylmuramate. UDP-N-acetylmuramate + NADP+ <=> UDP-N-acetyl-3-(1-carboxyvinyl)-D-glucosamine + NADPH + H+ (R03192, EC 1.3.1.98). Catalysed by UDP-N-acetylmuramate dehydrogenase: murB.
* D-Alanine <=> D-Alanyl-D-alanine. ATP + 2 D-Alanine <=> ADP + Orthophosphate + D-Alanyl-D-alanine (R01150, EC 6.3.2.4). Catalysed by D-alanine-D-alanine ligase: O3I_031645, ddl (O3I_031650).
* trans,trans-Farnesyl diphosphate => di-trans,poly-cis-Undecaprenyl diphosphate. trans,trans-Farnesyl diphosphate + 8 Isopentenyl diphosphate <=> di-trans,poly-cis-Undecaprenyl diphosphate + 8 Diphosphate (R06447, EC 2.5.1.31). Catalysed by undecaprenyl diphosphate synthase: O3I_009730.
* di-trans,poly-cis-Undecaprenyl diphosphate => di-trans,poly-cis-Undecaprenyl phosphate. di-trans,poly-cis-Undecaprenyl diphosphate + H2O <=> di-trans,poly-cis-Undecaprenyl phosphate + Orthophosphate (R05627, EC 3.6.1.27). Catalysed by undecaprenyl-diphosphatase: O3I_011530, O3I_020985.

Other genes on the map:
* O3I_000155: cell division protein [K03588; EC 2.4.99.28]
* O3I_011720: cell division protein FtsW [K03588; EC 2.4.99.28]
* O3I_011695: penicillin-binding protein [K03587; EC 3.4.16.4]
* O3I_000150: putative penicillin-binding protein pbpa [K05364]
* O3I_005320: D-alanyl-D-alanine carboxypeptidase [K07258; EC 3.4.16.4]
* O3I_037355: serine-type D-Ala-D-Ala carboxypeptidase [K07258; EC 3.4.16.4]
* O3I_002135: penicillin binding protein [K07259; EC 3.4.16.4, 3.4.21.-]
* O3I_015635: peptidase M15B and M15C DD-carboxypeptidase VanY/endolysin [K07260; EC 3.4.17.14]

Compounds on the reference map, across all species:
UDP-N-acetyl-alpha-D-glucosamine; D-Alanine; trans,trans-Farnesyl diphosphate; UDP-N-acetylmuramoyl-L-alanyl-D-glutamate; D-Alanyl-D-alanine; UDP-N-acetylmuramate; UDP-N-acetylmuramoyl-L-alanine; di-trans,poly-cis-Undecaprenyl diphosphate; UDP-N-acetyl-3-(1-carboxyvinyl)-D-glucosamine; UDPMurNAc(oyl-L-Ala-D-gamma-Glu-L-Lys-D-Ala-D-Ala); MurAc(oyl-L-Ala-D-gamma-Glu-L-Lys-D-Ala-D-Ala)-diphospho-undecaprenol; UDP-N-acetylmuramoyl-L-alanyl-gamma-D-glutamyl-meso-2,6-diaminopimelate; UDP-N-acetylmuramoyl-L-alanyl-D-glutamyl-6-carboxy-L-lysyl-D-alanyl-D-alanine; UDP-N-acetylmuramoyl-L-alanyl-gamma-D-glutamyl-L-lysine; Undecaprenyl-diphospho-N-acetylmuramoyl-(N-acetylglucosamine)-L-alanyl-gamma-D-glutamyl-L-lysyl-D-alanyl-D-alanine; Undecaprenyl-diphospho-N-acetylmuramoyl-(N-acetylglucosamine)-L-alanyl-D-isoglutaminyl-L-lysyl-D-alanyl-D-alanine; Undecaprenyl-diphospho-N-acetylmuramoyl-(N-acetylglucosamine)-L-alanyl-D-isoglutaminyl-L-lysyl-(glycyl)5-D-alanyl-D-alanine; Crosslinked peptidoglycan; Undecaprenyl-diphospho-N-acetylmuramoyl-L-alanyl-D-glutamyl-meso-2,6-diaminopimeloyl-D-alanyl-D-alanine; Undecaprenyl-diphospho-N-acetylmuramoyl-(N-acetylglucosamine)-L-alanyl-D-glutamyl-meso-2,6-diaminopimeloyl-D-alanyl-D-alanine; Undecaprenyl-diphospho-N-acetylmuramoyl-(N-acetylglucosamine)-L-alanyl-D-isoglutaminyl-L-lysyl-(glycyl)-D-alanyl-D-alanine; Undecaprenyl-diphospho-N-acetylmuramoyl-(N-acetylglucosamine)-L-alanyl-D-isoglutaminyl-L-lysyl-(glycyl)3-D-alanyl-D-alanine; Undecaprenyl-diphospho-N-acetylmuramoyl-(N-acetylglucosamine)-L-alanyl-gamma-D-glutamyl-L-lysyl-(L-alanyl-L-alanyl)-D-alanyl-D-alanine; Undecaprenyl-diphospho-N-acetylmuramoyl-(N-acetylglucosamine)-L-alanyl-gamma-D-glutamyl-L-lysyl-(L-alanyl)-D-alanyl-D-alanine; di-trans,poly-cis-Undecaprenyl phosphate; di-trans,poly-cis-Undecaprenol; UDP-N-acetyl-alpha-D-muramoyl-L-alanyl-L-glutamate

Related pathways:
* D-Amino acid metabolism; Amino sugar and nucleotide sugar metabolism; Terpenoid backbone biosynthesis
